Target: Mybpc3
Organism: Rattus norvegicus (translated from human by orthology)
Identifier: P56741
Protein name: Myosin-binding protein C, cardiac-type

Regulation collected from pathway and interaction resources:
- Prkaca activates Mybpc3 [PhosphoSite, SIGNOR, iPTMnet, phosphoELM; PMID 11749379, 22281395, 31519753, 20151718]
- Gsk3b acts on Mybpc3 [PhosphoSite, iPTMnet; PMID 23277198, 23619294]
- Prkacb activates Mybpc3 [SIGNOR, iPTMnet; PMID 20151718]
- Prkcd activates Mybpc3 [SIGNOR, iPTMnet; PMID 17075052]
- Prkce acts on Mybpc3 [phosphoELM; PMID 17503784]
- Tnni3k acts on Mybpc3 [HPRD, PhosphoPoint; PMID 12721663]
- Signalling regulators without a cited paper, each activates Mybpc3: Cdc42bpa, Ppp1r12a, Rock1, Rock2 [Wang]
- Signalling regulators without a cited paper, each acts on Mybpc3: Prkd1 [PhosphoSite, iPTMnet]; Prkx [PhosphoSite, phosphoELM]
- Phosphorylation at Ser133 by Gsk3b [PhosphoSite]
- Phosphorylation at Ser279 by Prkaca [KEA, PhosphoSite, SIGNOR, phosphoELM; PMID 11749379, 20151718]; Prkaca [SIGNOR; PMID 20151718]; Prkacb [SIGNOR; PMID 20151718]; Prkcd [SIGNOR; PMID 17075052]; Prkacb [SIGNOR; PMID 20151718]; Prkcd [SIGNOR; PMID 17075052]; Prkce [PhosphoSite]; Camk2a [PhosphoSite]; Prkx [PhosphoSite, phosphoELM]
- Phosphorylation at Ser288 by Prkaca [KEA, PhosphoSite, SIGNOR, phosphoELM; PMID 11749379, 20151718]; Prkaca [SIGNOR; PMID 20151718]; Prkacb [SIGNOR; PMID 20151718]; Prkcd [SIGNOR; PMID 17075052]; Prkacb [SIGNOR; PMID 20151718]; Prkcd [SIGNOR; PMID 17075052]; Csnk2a1 [PhosphoSite]; Camk2a [PhosphoSite]; Prkx [PhosphoSite, phosphoELM]
- Phosphorylation at Ser306 by Prkaca [KEA, PhosphoSite, SIGNOR; PMID 11749379, 20151718]; Prkacb [SIGNOR; PMID 20151718]; Prkcd [SIGNOR; PMID 17075052]; Prkd1 [PhosphoSite]; Gsk3b [PhosphoSite]
- Phosphorylation at Ser307 by Prkaca [KEA, PhosphoSite, SIGNOR; PMID 11749379, 20151718]; Prkacb [SIGNOR; PMID 20151718]; Prkcd [PhosphoSite, SIGNOR; PMID 17075052]; Prkce [PhosphoSite]; Prkd1 [PhosphoSite]; Camk2a [PhosphoSite]; Gsk3b [PhosphoSite]
- Phosphorylation at Ser312 by Prkaca [SIGNOR; PMID 20151718]; Prkacb [SIGNOR; PMID 20151718]; Prkaca [PhosphoSite, SIGNOR, phosphoELM; PMID 20151718]; Prkacb [SIGNOR; PMID 20151718]; Camk2a [PhosphoSite]; Prkx [PhosphoSite, phosphoELM]
- Binding partners, no direction known: A6KGY1 [HINT, Wang; PMID 23980194, 30623132, 37914935]; Mybpc3 [HINT, HPRD, Lit-BM-17; PMID 12386147, 18201573]; Myh6 [KEGG, Wang]; Trim63 [BioGRID, HINT, Lit-BM-17, SPIKE; PMID 19850579, 18157088]